1-deoxy-D-xylulose 5-phosphate biosynthesis in Allostreptomyces psammosilenae

Class: Metabolic intermediate biosynthesis. Proteins placed by automatic annotation (unreviewed entries).

Sub-pathway: 1-deoxy-D-xylulose 5-phosphate from D-glyceraldehyde 3-phosphate and pyruvate
Step 1 of 1: 1-deoxy-D-xylulose-5-phosphate synthase (EC 2.2.1.7). Genes: dxs (FHU37_000162, A0A852ZLE7)
  D-glyceraldehyde 3-phosphate + pyruvate + H(+) = 1-deoxy-D-xylulose 5-phosphate + CO2 [RHEA:12605]
